MapMan bin: RNA processing > pre-mRNA splicing > U12-type-intron-specific minor spliceosome
Species: Carica papaya
Database: MapMan bin assignment (PLAZA 5.0)
Identifier: 16.2.4
Parent bin: RNA processing > pre-mRNA splicing
Child terms with annotated genes: RNA processing > pre-mRNA splicing > U12-type-intron-specific minor spliceosome > U11 small nuclear ribonucleoprotein particle (snRNP) (4); RNA processing > pre-mRNA splicing > U12-type-intron-specific minor spliceosome > U11/U12 small nuclear ribonucleoprotein particle (snRNP) (5); RNA processing > pre-mRNA splicing > U12-type-intron-specific minor spliceosome > splicing factor (RGH3) (1); RNA processing > pre-mRNA splicing > U12-type-intron-specific minor spliceosome > splicing factor (RBM48) (1)

RNA processing > pre-mRNA splicing > U12-type-intron-specific minor spliceosome > U11 small nuclear ribonucleoprotein particle (snRNP) (4):
- Cpa.g.sc11.53
- Cpa.g.sc2713.1
- Cpa.g.sc51.61
- Cpa.g.sc51.65

RNA processing > pre-mRNA splicing > U12-type-intron-specific minor spliceosome > U11/U12 small nuclear ribonucleoprotein particle (snRNP) (5):
Cpa.g.sc53.138, Cpa.g.sc128.68, Cpa.g.sc48.207, Cpa.g.sc594.2, Cpa.g.sc3384.1

RNA processing > pre-mRNA splicing > U12-type-intron-specific minor spliceosome > splicing factor (RGH3) (1):
- Cpa.g.sc173.41

RNA processing > pre-mRNA splicing > U12-type-intron-specific minor spliceosome > splicing factor (RBM48) (1):
- Cpa.g.sc69.68
